L-lysine biosynthesis via DAP pathway in Lampropedia aestuarii

Class: Amino-acid biosynthesis. Proteins placed by automatic annotation (unreviewed entries).

Sub-pathway: (S)-tetrahydrodipicolinate from L-aspartate
Step 1 of 4: aspartate kinase (EC 2.7.2.4). Genes: E8K88_13915 (A0A4V3YWM1)
  L-aspartate + ATP = 4-phospho-L-aspartate + ADP [RHEA:23776]
Step 2 of 4: aspartate-semialdehyde dehydrogenase (EC 1.2.1.11). Genes: asd (E8K88_06530, A0A4S5BPJ9)
  L-aspartate 4-semialdehyde + phosphate + NADP(+) = 4-phospho-L-aspartate + NADPH + H(+) [RHEA:24284]
Step 3 of 4: 4-hydroxy-tetrahydrodipicolinate synthase (EC 4.3.3.7). Genes: dapA (E8K88_08960, A0A4S5BQF0), dapA (E8K88_01575, A0A4S5BX29)
  L-aspartate 4-semialdehyde + pyruvate = (2S,4S)-4-hydroxy-2,3,4,5-tetrahydrodipicolinate + H2O + H(+) [RHEA:34171]
Step 4 of 4: 4-hydroxy-tetrahydrodipicolinate reductase (EC 1.17.1.8). Genes: dapB (E8K88_08105, A0A4V3YX66)
  (S)-2,3,4,5-tetrahydrodipicolinate + NADP(+) + H2O = (2S,4S)-4-hydroxy-2,3,4,5-tetrahydrodipicolinate + NADPH + H(+) [RHEA:35331]
  (S)-2,3,4,5-tetrahydrodipicolinate + NAD(+) + H2O = (2S,4S)-4-hydroxy-2,3,4,5-tetrahydrodipicolinate + NADH + H(+) [RHEA:35323]

Sub-pathway: LL-2,6-diaminopimelate from (S)-tetrahydrodipicolinate (succinylase route)
Step 1 of 3: 2,3,4,5-tetrahydropyridine-2,6-dicarboxylate N-succinyltransferase (EC 2.3.1.117). Genes: dapD (E8K88_11765, A0A4S5BKB8)
  (S)-2,3,4,5-tetrahydrodipicolinate + succinyl-CoA + H2O = (S)-2-succinylamino-6-oxoheptanedioate + CoA [RHEA:17325]
Step 3 of 3: succinyl-diaminopimelate desuccinylase (EC 3.5.1.18). Genes: dapE (E8K88_15605, A0A4S5BFR9)
  N-succinyl-(2S,6S)-2,6-diaminopimelate + H2O = (2S,6S)-2,6-diaminopimelate + succinate [RHEA:22608]

Sub-pathway: DL-2,6-diaminopimelate from LL-2,6-diaminopimelate
Step 1 of 1: diaminopimelate epimerase (EC 5.1.1.7). Genes: dapF (E8K88_16075, A0A4S5BFP6)
  (2S,6S)-2,6-diaminopimelate = meso-2,6-diaminopimelate [RHEA:15393]

Sub-pathway: L-lysine from DL-2,6-diaminopimelate
Step 1 of 1: diaminopimelate decarboxylase (EC 4.1.1.20). Genes: lysA (E8K88_17165, A0A4S5BM08)
  meso-2,6-diaminopimelate + H(+) = L-lysine + CO2 [RHEA:15101]
